Pathway: Mismatch repair - Sphingobacterium oryzagri
KEGG pathway sop03430
Organism: Sphingobacterium oryzagri (Prokaryotes > Bacteria > Bacteroidota > Sphingobacterium)
Genes are placed on KEGG's reference pathway by orthology. The organism may not use every step.
Only part of this genome's gene assignments is listed here.
Class: Genetic Information Processing > Replication and repair

DNA mismatch repair (MMR) is a highly conserved biological pathway that plays a key role in maintaining genomic stability. MMR corrects DNA mismatches generated during DNA replication, thereby preventing mutations from becoming permanent in dividing cells. MMR also suppresses homologous recombination and was recently shown to play a role in DNA damage signaling. Defects in MMR are associated with genome-wide instability, predisposition to certain types of cancer including HNPCC, resistance to certain chemotherapeutic agents, and abnormalities in meiosis and sterility in mammalian systems. The Escherichia coli MMR pathway has been extensively studied and is well characterized. In E. coli, the mismatch-activated MutS-MutL-ATP complex licenses MutH to incise the nearest unmethylated GATC sequence. UvrD and an exonuclease generate a gap. This gap is filled by pol III and DNA ligase. The GATC sites are then methylated by Dam. Several human MMR proteins have been identified based on their homology to E. coli MMR proteins. These include human homologs of MutS and MutL. Although E. coli MutS and MutL proteins are homodimers, human MutS and MutL homologs are heterodimers. The role of hemimethylated dGATC sites as a signal for strand discrimination is not conserved from E. coli to human. Human MMR is presumed to be nick-directed in vivo, and is thought to discriminate daughter and template strands using a strand-specific nick.

Genes
  ligA (PQ465_08815): DNA ligase (NAD+) [K01972; EC 6.5.1.2]
  dnaE (PQ465_11570): DNA polymerase III subunit alpha [K02337; EC 2.7.7.7]
  dnaE (PQ465_12335): DNA polymerase III subunit alpha [K02337; EC 2.7.7.7]
  dnaE (PQ465_12745): DNA polymerase III subunit alpha [K02337; EC 2.7.7.7]
  dnaN (PQ465_21005): DNA polymerase III subunit beta [K02338; EC 2.7.7.7]
  holA (PQ465_15930): DNA polymerase III subunit delta [K02340; EC 2.7.7.7]
  PQ465_00925: exonuclease domain-containing protein [K02342; EC 2.7.7.7]
  mutS (PQ465_17845): DNA mismatch repair protein MutS [K03555]
  mutL (PQ465_19260): DNA mismatch repair protein MutL [K03572]
  xseA (PQ465_20210): exodeoxyribonuclease VII large subunit [K03601; EC 3.1.11.6]
  xseB (PQ465_20215): exodeoxyribonuclease VII small subunit [K03602; EC 3.1.11.6]
  recJ (PQ465_03740): single-stranded-DNA-specific exonuclease [K07462; EC 3.1.-.-]
